FAD biosynthesis in Winogradskyella eximia

Class: Cofactor biosynthesis. Proteins placed by automatic annotation (unreviewed entries).

Sub-pathway: FAD from FMN
Step 1 of 1: FAD synthase (EC 2.7.7.2); riboflavin kinase (EC 2.7.1.26). Genes: DFQ10_103187 (A0A3D9H5P6)
  FMN + ATP + H(+) = FAD + diphosphate [RHEA:17237]
  riboflavin + ATP = FMN + ADP + H(+) [RHEA:14357]
